One subsystem of AGORA2 Lactobacillus ruminis ERR2221355, a genome-scale metabolic model of Lactobacillus ruminis ERR2221355, version 2.01: 12 reactions and 9 genes.
Reactions are grouped by the subsystem they have in other AGORA2 strains.

- L-aspartate + Water + O2 -> Hydrogen peroxide + Ammonium + Oxaloacetate in the cytoplasm. L-aspartate oxidase (EC 1.4.3.16), encoded by ERR2221355.contigs.RAST.CDS.1251. MetaNetX MNXR81763.
- L-aspartate + Fumarate -> proton + Iminoaspartate + Succinate in the cytoplasm. L-aspartate oxidase (EC 1.4.3.16), no gene assigned.
- Dihydroxyacetone phosphate + Iminoaspartate -> 2 Water + hydrogenphosphate + quinolinate(2-) in the cytoplasm. quinolinate synthase (EC 4.1.99.-), encoded by ERR2221355.contigs.RAST.CDS.1252. MetaNetX MNXR84092.
- 2 proton + 5-Phospho-alpha-D-ribose 1-diphosphate + quinolinate(2-) -> Carbon dioxide + Nicotinate D-ribonucleotide + Diphosphate in the cytoplasm. Nicotinate-Nucleotide Diphosphorylase (Carboxylating) (EC 2.4.2.19), encoded by ERR2221355.contigs.RAST.CDS.2084 or ERR2221355.contigs.RAST.CDS.1250. Rhea 12736; KEGG R03348; MetaNetX MNXR101980.
- ATP + proton + Nicotinate D-ribonucleotide -> Deamino-NAD+ + Diphosphate in the cytoplasm. Nicotinate-Nucleotide Adenylyltransferase (EC 2.7.7.1, 2.7.7.18), encoded by ERR2221355.contigs.RAST.CDS.467. Rhea 22863; KEGG R03005; MetaNetX MNXR101978.
- ATP + Deamino-NAD+ + Ammonium -> AMP + proton + Nicotinamide adenine dinucleotide + Diphosphate in the cytoplasm. NAD synthase (nh3) (EC 6.3.1.5, 6.3.5.1), encoded by ERR2221355.contigs.RAST.CDS.906. Rhea 21191; KEGG R00189; MetaNetX MNXR101897.
- 5,6-Dimethylbenzimidazole + Nicotinate D-ribonucleotide -> N1-(5-Phospho-alpha-D-ribosyl)-5,6-dimethylbenzimidazole + proton + Nicotinate in the cytoplasm. Nicotinate-nucleotide dimethylbenzimidazole phosphoribosyltransferase (EC 2.4.2.21), no gene assigned. MetaNetX MNXR3837.
- proton + Nicotinate + 5-Phospho-alpha-D-ribose 1-diphosphate -> Nicotinate D-ribonucleotide + Diphosphate in the cytoplasm. NAPRTase (EC 2.4.2.11), encoded by ERR2221355.contigs.RAST.CDS.161. MetaNetX MNXR101910.
- L-aspartate + O2 -> Hydrogen peroxide + proton + Iminoaspartate in the cytoplasm. L-aspartate oxidase (EC 1.4.3.16), encoded by ERR2221355.contigs.RAST.CDS.1251. MetaNetX MNXR81767.
- ATP + Nicotinamide adenine dinucleotide -> ADP + proton + Nicotinamide adenine dinucleotide phosphate in the cytoplasm. NAD Kinase (EC 2.7.1.23), encoded by ERR2221355.contigs.RAST.CDS.1087. Rhea 18632; KEGG R00104; MetaNetX MNXR101882.
- dTTP + Nicotinamide adenine dinucleotide -> dTDP + proton + Nicotinamide adenine dinucleotide phosphate in the cytoplasm. NAD kinase (dTTP) (EC 2.7.1.23), encoded by ERR2221355.contigs.RAST.CDS.1087. MetaNetX MNXR94325.
- Water + Nicotinamide -> Nicotinate + Ammonium in the cytoplasm. nicotinamidase (EC 3.5.1.19), encoded by ERR2221355.contigs.RAST.CDS.1766. MetaNetX MNXR83458.

Genes: ERR2221355.contigs.RAST.CDS.1251, ERR2221355.contigs.RAST.CDS.1087, ERR2221355.contigs.RAST.CDS.906, ERR2221355.contigs.RAST.CDS.161, ERR2221355.contigs.RAST.CDS.1766, ERR2221355.contigs.RAST.CDS.467, ERR2221355.contigs.RAST.CDS.2084, ERR2221355.contigs.RAST.CDS.1250, ERR2221355.contigs.RAST.CDS.1252

Subsystem: NAD metabolism